(R)-pantothenate biosynthesis in Flavobacterium columnare ATCC 49512

Class: Cofactor biosynthesis. Proteins placed by automatic annotation (unreviewed entries).

Sub-pathway: (R)-pantoate from 3-methyl-2-oxobutanoate
Step 1 of 2: 3-methyl-2-oxobutanoate hydroxymethyltransferase (EC 2.1.2.11). Genes: panB (FCOL_01385, G8X975)
  (6R)-5,10-methylene-5,6,7,8-tetrahydrofolate + 3-methyl-2-oxobutanoate + H2O = 2-dehydropantoate + (6S)-5,6,7,8-tetrahydrofolate [RHEA:11824]

Sub-pathway: beta-alanine from L-aspartate
Step 1 of 1: aspartate 1-decarboxylase (EC 4.1.1.11). Genes: panD (FCOL_13405, G8XBR1)
  L-aspartate + H(+) = beta-alanine + CO2 [RHEA:19497]

Sub-pathway: (R)-pantothenate from (R)-pantoate and beta-alanine
Step 1 of 1: pantoate--beta-alanine ligase (AMP-forming) (EC 6.3.2.1). Genes: panC (FCOL_13410, G8XBR2)
  (R)-pantoate + beta-alanine + ATP = (R)-pantothenate + AMP + diphosphate + H(+) [RHEA:10912]
